Aminoacyl-tRNA synthetases in Echinicola vietnamensis DSM 17526

Genome GCF_000325705.1 (Bacteroidota); 22 of 26 orthologous groups present.

- AlaS, Alanyl-tRNA synthetase (COG0013; EC 6.1.1.7): ECHVI_RS14840 (WP_015266831.1, 876 aa)
- AsnS, Aspartyl/asparaginyl-tRNA synthetase (COG0017; EC 6.1.1.22): ECHVI_RS00355 (WP_015263938.1, 483 aa)
- ArgS, Arginyl-tRNA synthetase (COG0018; EC 6.1.1.19): ECHVI_RS12035 (WP_015266270.1, 596 aa)
- AspS, Aspartyl-tRNA synthetase (COG0173; EC 6.1.1.12): ECHVI_RS04070 (WP_015264679.1, 584 aa)
- CysS, Cysteinyl-tRNA synthetase (COG0215; EC 6.1.1.16): ECHVI_RS03405 (WP_015264544.1, 497 aa)
- GatA, Asp-tRNAAsn/Glu-tRNAGln amidotransferase A subunit or related amidase (COG0154; EC 6.3.5.7): ECHVI_RS19825 (WP_015267820.1, 475 aa)
- GatB, Asp-tRNAAsn/Glu-tRNAGln amidotransferase B subunit (COG0064): ECHVI_RS14845 (WP_015266832.1, 487 aa)
- GatC, Asp-tRNAAsn/Glu-tRNAGln amidotransferase C subunit (COG0721): ECHVI_RS10775 (WP_015266014.1, 95 aa)
- GRS1, Glycyl-tRNA synthetase (COG0423; EC 6.1.1.14): ECHVI_RS03335 (WP_015264530.1, 488 aa)
- HisS, Histidyl-tRNA synthetase (COG0124; EC 6.1.1.21): ECHVI_RS19740 (WP_015267803.1, 457 aa)
- IleS, Isoleucyl-tRNA synthetase (COG0060; EC 6.1.1.5): ECHVI_RS04400 (WP_015264749.1, 1128 aa)
- LeuS, Leucyl-tRNA synthetase (COG0495; EC 6.1.1.4): ECHVI_RS10400 (WP_015265936.1, 924 aa)
- LysU, Lysyl-tRNA synthetase (class II) (COG1190; EC 6.1.1.6): ECHVI_RS00585 (WP_015263983.1, 572 aa)
- MetG, Methionyl-tRNA synthetase (COG0143; EC 6.1.1.10): ECHVI_RS11200 (WP_015266103.1, 686 aa)
- PheS, Phenylalanyl-tRNA synthetase alpha subunit (COG0016; EC 6.1.1.20): ECHVI_RS03055 (WP_015264475.1, 342 aa)
- PheT, Phenylalanyl-tRNA synthetase beta subunit (COG0072; EC 6.1.1.20): ECHVI_RS00115 (WP_015263895.1, 803 aa)
- ProS, Prolyl-tRNA synthetase (COG0442; EC 6.1.1.15): ECHVI_RS00670 (WP_015264002.1, 493 aa)
- SerS, Seryl-tRNA synthetase (COG0172; EC 6.1.1.11): ECHVI_RS03895 (WP_015264647.1, 426 aa)
- TrpS, Tryptophanyl-tRNA synthetase (COG0180; EC 6.1.1.2): ECHVI_RS14585 (WP_015266778.1, 324 aa)
- TyrS, Tyrosyl-tRNA synthetase (COG0162; EC 6.1.1.1): ECHVI_RS16385 (WP_041738785.1, 432 aa)
- ThrS, Threonyl-tRNA synthetase (COG0441; EC 6.1.1.3): ECHVI_RS16665 (WP_015267190.1, 649 aa)
- ValS, Valyl-tRNA synthetase (COG0525; EC 6.1.1.9): ECHVI_RS12100 (WP_015266283.1, 877 aa)
Not found in this genome: GlyS (COG0751), GlyQ (COG0752), LysS (COG1384), SepRS (COG2024)
